Organism: Jeotgalibaca porci. Proteins placed by automatic annotation (unreviewed entries).

Sub-pathway: glutathione from L-cysteine and L-glutamate
Step 1 of 2: glutamate--cysteine ligase (EC 6.3.2.2); glutathione synthase (EC 6.3.2.3). Genes: gshAB (G7058_02515, A0A6G7WFJ9)
  L-cysteine + L-glutamate + ATP = gamma-L-glutamyl-L-cysteine + ADP + phosphate + H(+) [RHEA:13285]
  gamma-L-glutamyl-L-cysteine + glycine + ATP = glutathione + ADP + phosphate + H(+) [RHEA:13557]

Pathway: glutathione biosynthesis (sulfur metabolism) in Jeotgalibaca porci.
